NRXN1 deletion syndrome
Bos taurus pathway, WikiPathways WP5398
This pathway was inferred from Homo sapiens pathway WP5398.gpml (WP5398_r134435) with a 100.0% conversion rate.
Classified as: disease pathway; autism spectrum disorder; paranoid schizophrenia; schizophrenia pathway

Mutations or loss of the NRXN1 gene, located on chromosome 2, is associated with severe brain disorders, autism, schizophrenia, and developmental delay. NRXN1 binds to neurolignins bridging the synaptic cleft. Alternatively spliced NRXN1 and NRXN3 influence the expression of NMDA and AMPA receptors.

How the pathway is wired (the order is not curated; it follows the arrows of the diagram):
1. MIR196A2 inhibits NRXN1 (PMID 34158819)
2. NRXN1 binds NLGN1 (PMID 14522992, 8576240)
3. NRXN1 binds NLGN4X (LOC100300059) (PMID 8576240)
4. NRXN1 binds NLGN2 (PMID 8576240)
5. NRXN1 binds NLGN3 (PMID 8576240)
6. NRXN1 stimulates NMDA receptor (GRIN3B, GRIN2C, GRIN2B, GRIN1, GRIN3A, GRIN2A, GRIN2D) (PMID 36205393)
7. NRXN1 inhibits AMPA receptor (GRIA4, GRIA1, GRIA2, GRIA3) (PMID 36205393)
8. NLGN1 binds DLG4 (PMID 9278515)

Members (18): GRIN3B, GRIN2C, LOC100300059, GRIN2B, GRIN1, NRXN1, NLGN2, GRIA4, GRIN3A, DLG4, GRIN2A, GRIA1, NLGN1, NLGN3, GRIA2, GRIA3, GRIN2D, MIR196A2

Diagram labels: Alternatively spliced Nrxn1SS4+
References:
- Ichtchenko K et al. (1996) Structures, alternative splicing, and neurexin binding of multiple neuroligins. J Biol Chem. PMID 8576240
- Comoletti D et al. (2003) Characterization of the interaction of a recombinant soluble neuroligin-1 with neurexin-1beta. J Biol Chem. PMID 14522992
- Fan Y et al. (2021) miR-196a-2 Promotes Malignant Progression of Thyroid Carcinoma by Targeting NRXN1. Comput Math Methods Med. PMID 34158819
- Dai J et al. (2022) Distinct neurexin-cerebellin complexes control AMPA- and NMDA-receptor responses in a circuit-dependent manner. Elife. PMID 36205393
- Irie M et al. (1997) Binding of neuroligins to PSD-95. Science. PMID 9278515